A KEGG organism pathway
Organism: Methanocaldococcus bathoardescens (Prokaryotes > Archaea > Methanobacteriota > Methanocaldococcus)
Derived from the reference map by orthology, which does not show that the pathway is active here.

Interactions and regulation (reference wiring, genes placed by orthology):
* Key: -> activation, -| inhibition, => induced expression, =| repressed expression, --- binding, -+- dissociation, ..> indirect effect, -/- lost interaction, ... state change.
* Orthophosphate is linked to the complex of JH146_0947 [pstB] + JH146_0946 [pstA] + JH146_0945 [pstC] + JH146_0944 [pstS] (relation type not given)
* Molybdate/Tungstate is linked to the complex of JH146_0413 [wtpC] + JH146_0412 [wtpB] + JH146_0659 [wtpA] (relation type not given)
* Alkanesulfonate is linked to the complex of JH146_1327 [ssuB] + JH146_1328 [ssuC] + JH146_0664 [ssuA] (relation type not given)
* Molybdate is linked to the complex of JH146_0740 [modC] + JH146_0741 [modB] + JH146_0742 [modA]/JH146_1446 [modA] (relation type not given)
* L-Valine/L-Leucine/L-Isoleucine is linked to the complex of JH146_0457 [livF] + JH146_0455 [livM] + JH146_0456 [livH] + JH146_0458 [livK] (relation type not given)
* Cobalt ion is linked to the complex of JH146_0039 [cbiQ]/JH146_0100 [cbiQ] + JH146_0037 [cbiM]/JH146_0102 [cbiM] + JH146_0040 [cbiO] + JH146_0038 [cbiN]/JH146_0101 [cbiN] (relation type not given)
* Nickel is linked to the complex of JH146_0039 [cbiQ]/JH146_0100 [cbiQ] + JH146_0037 [cbiM]/JH146_0102 [cbiM] + JH146_0040 [cbiO] (relation type not given)

Genes:
* JH146_0659: molybdate ABC transporter periplasmic substrate-binding protein [K15495]
* JH146_0412: binding-protein-dependent transport systems inner membrane component [K15496]
* JH146_0413: ABC transporter related protein [K15497; EC 7.3.2.5, 7.3.2.6]
* JH146_0664: ABC-type nitrate/sulfonate/bicarbonate transport system, periplasmic component [K15553]
* JH146_1328: binding-protein-dependent transport systems inner membrane component [K15554]
* JH146_1327: nitrate transporter protein CmpC [K15555; EC 7.6.2.14]
* JH146_0742: molybdate ABC transporter periplasmic substrate-binding protein [K02020]
* JH146_1446: ABC transporter periplasmic substrate-binding protein [K02020]
* JH146_0741: NifC-like ABC-type porter [K02018]
* JH146_0740: ABC transporter related protein [K02017; EC 7.3.2.5]
* JH146_0944: hypothetical protein [K02040]
* JH146_0945: phosphate ABC transporter, inner membrane subunit PstC [K02037]
* JH146_0946: phosphate ABC transporter permease [K02038]
* JH146_0947: phosphate ABC transporter, ATPase subunit [K02036; EC 7.3.2.1]
* JH146_0458: ABC-type Extracellular ligand-binding receptor [K01999]
* JH146_0456: inner-membrane translocator [K01997]
* JH146_0455: ABC-type branched-chain amino acid transport system, permease component [K01998]
* JH146_0457: ABC-type branched-chain amino acid transport systems, ATPase component [K01996]
* JH146_0038: cobalt transport protein CbiN [K02009]
* JH146_0101: cobalt transport protein CbiN [K02009]
* JH146_0037: cobalt transport protein CbiM [K02007]
* JH146_0102: cobalt transport protein CbiM [K02007]
* JH146_0039: cobalt transport protein CbiQ [K02008]
* JH146_0100: cobalt transport protein CbiQ [K02008]
* JH146_0040: cobalt ABC transporter, ATPase subunit [K02006]

This pathway is ABC transporters - Methanocaldococcus bathoardescens.
KEGG pathway mjh02010
Class: Environmental Information Processing > Membrane transport

The ATP-binding cassette (ABC) transporters form one of the largest known protein families, and are widespread in bacteria, archaea, and eukaryotes. They couple ATP hydrolysis to active transport of a wide variety of substrates such as ions, sugars, lipids, sterols, peptides, proteins, and drugs. The structure of a prokaryotic ABC transporter usually consists of three components; typically two integral membrane proteins each having six transmembrane segments, two peripheral proteins that bind and hydrolyze ATP, and a periplasmic (or lipoprotein) substrate-binding protein. Many of the genes for the three components form operons as in fact observed in many bacterial and archaeal genomes. On the other hand, in a typical eukaryotic ABC transporter, the membrane spanning protein and the ATP-binding protein are fused, forming a multi-domain protein with the membrane-spanning domain (MSD) and the nucleotide-binding domain (NBD).
